Fructose and mannose metabolism - Spongiibacter sp. IMCC21906
KEGG pathway spoi00051
Organism: Spongiibacter sp. IMCC21906 (Prokaryotes > Bacteria > other Gammaproteobacteria > Spongiibacter)
The steps and any description are KEGG's general ones. This genome's genes are matched to them by orthology.
Class: Metabolism > Carbohydrate metabolism

GDP-L-Fuc biosynthesis, GDP-Man => GDP-L-Fuc (module M01016, complete in this genome):
(1) GDP-mannose => GDP-4-dehydro-6-deoxy-D-mannose. GDP-mannose <=> GDP-4-dehydro-6-deoxy-D-mannose + H2O (R00888, EC 4.2.1.47). Catalysed by GDPmannose 4,6-dehydratase: IMCC21906_00151.
(2) GDP-4-dehydro-6-deoxy-D-mannose => GDP-L-fucose. GDP-L-fucose + NADP+ <=> GDP-4-dehydro-6-deoxy-D-mannose + NADPH + H+ (R05692, EC 1.1.1.271). Catalysed by GDP-L-fucose synthase: IMCC21906_00150.

GDP-Man biosynthesis, Man => GDP-Man (module M01015, partly present):
(1) D-Mannose => D-Mannose 6-phosphate. Reaction R01326. No gene is listed for this step.
(2) D-Mannose 6-phosphate <=> D-Mannose 1-phosphate (R01818, EC 5.4.2.8). Catalysed by phosphomannomutase: IMCC21906_00951; phosphomannomutase / phosphoglucomutase: IMCC21906_00289.
(3) D-Mannose 1-phosphate => GDP-mannose. GTP + D-Mannose 1-phosphate <=> Diphosphate + GDP-mannose (R00885, EC 2.7.7.13). Catalysed by mannose-1-phosphate guanylyltransferase: IMCC21906_00144, IMCC21906_00136.

Further reactions:
* D-Fructose => D-Fructose 6-phosphate. ATP + D-Fructose <=> ADP + D-Fructose 6-phosphate (R00760, EC 2.7.1.4). Catalysed by fructokinase: IMCC21906_01239.
* D-Fructose 1,6-bisphosphate => D-Fructose 6-phosphate. D-Fructose 1,6-bisphosphate + H2O <=> D-Fructose 6-phosphate + Orthophosphate (R00762, EC 3.1.3.11). Catalysed by fructose-1,6-bisphosphatase I: IMCC21906_00749.
* D-Fructose 1,6-bisphosphate <=> D-Glyceraldehyde 3-phosphate. D-Fructose 1,6-bisphosphate <=> Glycerone phosphate + D-Glyceraldehyde 3-phosphate (R01068, EC 4.1.2.13). Catalysed by fructose-bisphosphate aldolase, class II: IMCC21906_00768.
* D-Glyceraldehyde 3-phosphate <=> Glycerone phosphate (R01015, EC 5.3.1.1). Catalysed by triosephosphate isomerase (TIM): IMCC21906_03126.
* D-Fructose 1-phosphate <=> Glycerone phosphate + D-Glyceraldehyde (R02568, EC 4.1.2.13). Catalysed by fructose-bisphosphate aldolase, class II: IMCC21906_00768.
* 2-(alpha-D-Mannosyl)-3-phosphoglycerate => 2-O-(alpha-D-Mannosyl)-D-glycerate. 2-(alpha-D-Mannosyl)-3-phosphoglycerate + H2O <=> 2-O-(alpha-D-Mannosyl)-D-glycerate + Orthophosphate (R05790, EC 3.1.3.70). Catalysed by mannosyl-3-phosphoglycerate phosphatase: IMCC21906_00856.
* L-Fuculose 1-phosphate => (S)-Lactaldehyde + Glycerone phosphate. L-Fuculose 1-phosphate <=> Glycerone phosphate + (S)-Lactaldehyde (R02262, EC 4.1.2.17). Catalysed by L-fuculose-phosphate aldolase: IMCC21906_01499.

Modules complete in this genome:
* GDP-L-Fuc biosynthesis, GDP-Man => GDP-L-Fuc (M01016)
